Methylglyoxal degradation in Trichinella papuae

Class: Secondary metabolite metabolism. Proteins placed by automatic annotation (unreviewed entries).

Sub-pathway: (R)-lactate from methylglyoxal
Step 1 of 2: lactoylglutathione lyase (EC 4.4.1.5). Genes: Glo1 (T10_9459, A0A0V1N0K2)
  (R)-S-lactoylglutathione = methylglyoxal + glutathione [RHEA:19069]
